Organism: Rhodobacter aestuarii. Proteins placed by automatic annotation (unreviewed entries).

Sub-pathway: sulfite from sulfate
Step 1 of 3: sulfate adenylyltransferase (EC 2.7.7.4). Genes: cysD (SAMN05421580_105226, A0A1N7MAG7)
  sulfate + ATP + H(+) = adenosine 5'-phosphosulfate + diphosphate [RHEA:18133]
Step 1 of 3: sulfate adenylyltransferase (EC 2.7.7.4); adenylyl-sulfate kinase (EC 2.7.1.25). Genes: cysC (SAMN05421580_105225, A0A1N7MAJ5)
  sulfate + ATP + H(+) = adenosine 5'-phosphosulfate + diphosphate [RHEA:18133]
  adenosine 5'-phosphosulfate + ATP = 3'-phosphoadenylyl sulfate + ADP + H(+) [RHEA:24152]

Pathway: hydrogen sulfide biosynthesis (sulfur metabolism) in Rhodobacter aestuarii.
